Ethylbenzene degradation - Paraburkholderia tropica
KEGG pathway ptro00642
Organism: Paraburkholderia tropica (Prokaryotes > Bacteria > Betaproteobacteria > Paraburkholderia)
Derived from the reference map by orthology, which does not show that the pathway is active here.
Only part of this genome's gene assignments is listed here.
Class: Metabolism > Xenobiotics biodegradation and metabolism

## Reactions
Benzoylacetyl-CoA => Acetyl-CoA + Benzoyl-CoA. Benzoylacetyl-CoA + CoA <=> Benzoyl-CoA + Acetyl-CoA (R05506, EC 2.3.1.16). Catalysed by acetyl-CoA acyltransferase: G5S35_07310, G5S35_12255, G5S35_33025.
